Pentose phosphate pathway in unclassified Prevotellaceae (metagenomic species pangenome msp_0920)
Subsystem of Gut microbiome atlas model msp_0920, a genome-scale metabolic model of unclassified Prevotellaceae (metagenomic species pangenome msp_0920). It holds 9 reactions.
The model file names no subsystems; reactions are grouped by the subsystem or pathway that their identifiers have in BiGG, VMH, KEGG or MetaCyc, so a group may be only a fragment of its pathway.

- ATP + D-Ribose => ADP + ribose-5-phosphate in the cytosol. ATP:D-ribose 5-phosphotransferase (EC 2.7.1.15), no gene assigned.
- ATP + ribose-5-phosphate => AMP + PRPP in the cytosol. ATP:D-ribose-5-phosphate pyrophosphotransferase (EC 2.7.6.1), no gene assigned.
- ribose-5-phosphate <=> D-Ribulose5-phosphate in the cytosol. D-Ribose-5-phosphate ketol-isomerase (EC 5.3.1.6), no gene assigned.
- D-Ribulose5-phosphate <=> D-Xylulose5-phosphate in the cytosol. D-Ribulose-5-phosphate 3-epimerase (EC 5.1.3.1), no gene assigned.
- Ribose 1-phosphate <=> ribose-5-phosphate in the cytosol. D-Ribose 1,5-phosphomutase (EC 5.4.2.2, 5.4.2.7), no gene assigned.
- deoxyribose-5-phosphate <=> Acetaldehyde + Glyceraldehyde3-phosphate in the cytosol. 2-Deoxy-D-ribose-5-phosphate acetaldehyde-lyase (EC 4.1.2.4), no gene assigned.
- Glyceraldehyde3-phosphate + Sedoheptulose7-phosphate => ribose-5-phosphate + D-Xylulose5-phosphate in the cytosol. Sedoheptulose-7-phosphate:D-glyceraldehyde-3-phosphate (EC 2.2.1.1), no gene assigned.
- ATP + 2-keto-3-deoxygluconate => ADP + 2-Keto-3-deoxy-6-phosphogluconate in the cytosol. ATP:2-dehydro-3-deoxy-D-gluconate 6-phosphotransferase (EC 2.7.1.45), no gene assigned.
- ADP + deoxyribose-5-phosphate <=> ATP + Thyminose in the cytosol. Deoxyribokinase (EC 2.7.1.15), no gene assigned.